Glycine biosynthesis in Tessaracoccus defluvii

Class: Amino-acid biosynthesis. Proteins placed by automatic annotation (unreviewed entries).

Sub-pathway: glycine from L-serine
Step 1 of 1: glycine hydroxymethyltransferase (EC 2.1.2.1). Genes: glyA (H9L22_11560, A0A7H0H301)
  (6R)-5,10-methylene-5,6,7,8-tetrahydrofolate + glycine + H2O = (6S)-5,6,7,8-tetrahydrofolate + L-serine [RHEA:15481]
